A KEGG organism pathway
Organism: Stakelama tenebrarum (Prokaryotes > Bacteria > Alphaproteobacteria > Stakelama)
The steps and any description are KEGG's general ones. This genome's genes are matched to them by orthology.

[Reaction sequence 1]
Step 1: Cob(II)yrinate a,c diamide => Adenosyl cobyrinate a,c diamide. 2 ATP + 2 Cob(II)yrinate a,c diamide + [Reduced NADPH---hemoprotein reductase] <=> 2 Triphosphate + 2 Adenosyl cobyrinate a,c diamide + [Oxidized NADPH---hemoprotein reductase] (R12184, EC 2.5.1.17). Catalysed by cob(I)alamin adenosyltransferase: G5C33_18955; cob(I)alamin adenosyltransferase: cobO (G5C33_04215).
Step 2: Adenosyl cobyrinate a,c diamide => Adenosyl cobyrinate hexaamide. Adenosyl cobyrinate a,c diamide + 4 L-Glutamine + 4 ATP + 4 H2O <=> Adenosyl cobyrinate hexaamide + 4 L-Glutamate + 4 Orthophosphate + 4 ADP (R05225, EC 6.3.5.10). Catalysed by adenosylcobyric acid synthase: G5C33_04170.
Step 3: Adenosyl cobyrinate hexaamide => Adenosyl cobinamide. ATP + Adenosyl cobyrinate hexaamide + (R)-1-Aminopropan-2-ol <=> ADP + Orthophosphate + Adenosyl cobinamide (R07302, EC 6.3.1.10). Catalysed by cobalamin biosynthesis protein CobC: G5C33_04180; adenosylcobinamide-phosphate synthase: cobD (G5C33_04175).
Step 4: Adenosyl cobinamide => Adenosyl cobinamide phosphate. Adenosyl cobinamide + ATP <=> Adenosyl cobinamide phosphate + ADP (R05221, EC 2.7.1.156). Catalysed by adenosylcobinamide kinase / adenosylcobinamide-phosphate guanylyltransferase: cobU (G5C33_04165). Alternatively: Adenosyl cobinamide + GTP <=> Adenosyl cobinamide phosphate + GDP (R06558, EC 2.7.1.156). Catalysed by adenosylcobinamide kinase / adenosylcobinamide-phosphate guanylyltransferase: cobU.
* Alternative to steps 3-4: Adenosyl cobyrinate hexaamide => Adenosyl cobinamide phosphate. Adenosyl cobyrinate hexaamide + D-1-Aminopropan-2-ol O-phosphate + ATP <=> Adenosyl cobinamide phosphate + ADP + Orthophosphate (R06529, EC 6.3.1.10). Catalysed by cobalamin biosynthesis protein CobC: G5C33_04180; adenosylcobinamide-phosphate synthase: cobD.
Step 5: Adenosyl cobinamide phosphate => Adenosine-GDP-cobinamide. Adenosyl cobinamide phosphate + GTP <=> Adenosine-GDP-cobinamide + Diphosphate (R05222, EC 2.7.7.62). Catalysed by adenosylcobinamide kinase / adenosylcobinamide-phosphate guanylyltransferase: cobU.
Step 6: New starting compound: Dimethylbenzimidazole => N1-(5-Phospho-alpha-D-ribosyl)-5,6-dimethylbenzimidazole. Nicotinate D-ribonucleotide + Dimethylbenzimidazole <=> Nicotinate + N1-(5-Phospho-alpha-D-ribosyl)-5,6-dimethylbenzimidazole + H+ (R04148, EC 2.4.2.21). Catalysed by nicotinate-nucleotide--dimethylbenzimidazole phosphoribosyltransferase: cobT (G5C33_04195).
Step 7: N1-(5-Phospho-alpha-D-ribosyl)-5,6-dimethylbenzimidazole => alpha-Ribazole. N1-(5-Phospho-alpha-D-ribosyl)-5,6-dimethylbenzimidazole + H2O <=> alpha-Ribazole + Orthophosphate (R04594, EC 3.1.3.73). Catalysed by alpha-ribazole phosphatase: G5C33_04190.
Step 8: Adenosine-GDP-cobinamide + alpha-Ribazole => Cobamide coenzyme. Cobamide coenzyme + GMP <=> Adenosine-GDP-cobinamide + alpha-Ribazole (R05223, EC 2.7.8.26). Catalysed by adenosylcobinamide-GDP ribazoletransferase: G5C33_04185.

[Reaction sequence 2 (genes listed for only part of it)]
Step 1: L-Glutamate => L-Glutamyl-tRNA(Glu). tRNA(Glu) + L-Glutamate + ATP <=> L-Glutamyl-tRNA(Glu) + Diphosphate + AMP (R05578, EC 6.1.1.17). Catalysed by glutamyl-tRNA synthetase: G5C33_00930, G5C33_12035.
Step 2: L-Glutamyl-tRNA(Glu) => (S)-4-Amino-5-oxopentanoate. Reaction R04109. No gene is listed for this step.
Step 3: (S)-4-Amino-5-oxopentanoate => 5-Aminolevulinate. Reaction R02272. No gene is listed for this step.
Step 4: 5-Aminolevulinate => Porphobilinogen. 2 5-Aminolevulinate <=> Porphobilinogen + 2 H2O (R00036, EC 4.2.1.24). Catalysed by porphobilinogen synthase: hemB (G5C33_13130).
Step 5: Porphobilinogen => Hydroxymethylbilane. 4 Porphobilinogen + H2O <=> Hydroxymethylbilane + 4 Ammonia (R00084, EC 2.5.1.61). Catalysed by hydroxymethylbilane synthase: hemC (G5C33_01765).
Step 6: Hydroxymethylbilane => Uroporphyrinogen III. Hydroxymethylbilane <=> Uroporphyrinogen III + H2O (R03165, EC 4.2.1.75). Catalysed by uroporphyrinogen-III synthase: G5C33_01760.
Step 7: Uroporphyrinogen III => Coproporphyrinogen III. Uroporphyrinogen III <=> Coproporphyrinogen III + 4 CO2 (R03197, EC 4.1.1.37). Catalysed by uroporphyrinogen decarboxylase: G5C33_01180.
Step 8: Coproporphyrinogen III => Protoporphyrinogen IX. Coproporphyrinogen III + Oxygen <=> Protoporphyrinogen IX + 2 CO2 + 2 H2O (R03220, EC 1.3.3.3). Catalysed by coproporphyrinogen III oxidase: hemF (G5C33_04525). Alternatively: Coproporphyrinogen III + 2 S-Adenosyl-L-methionine <=> Protoporphyrinogen IX + 2 CO2 + 2 L-Methionine + 2 5'-Deoxyadenosine (R06895, EC 1.3.98.3). Catalysed by oxygen-independent coproporphyrinogen III oxidase: hemN (G5C33_18275).
Step 9: Protoporphyrinogen IX => Protoporphyrin. Protoporphyrinogen IX + 3 Acceptor <=> Protoporphyrin + 3 Reduced acceptor (R12605, EC 1.3.99.-). Catalysed by protoporphyrinogen IX oxidase: G5C33_01185.
Step 10: Protoporphyrin => Heme. Protoporphyrin + Fe2+ <=> Heme + 2 H+ (R00310, EC 4.98.1.1). Catalysed by protoporphyrin/coproporphyrin ferrochelatase: G5C33_19015.

[Reaction sequence 3 (genes listed for only part of it)]
Step 1: L-Glutamyl-tRNA(Glu) => (S)-4-Amino-5-oxopentanoate. Reaction R04109. No gene is listed for this step.
Step 2: (S)-4-Amino-5-oxopentanoate => 5-Aminolevulinate. Reaction R02272. No gene is listed for this step.
Step 3: 5-Aminolevulinate => Porphobilinogen. Reaction R00036 (hemB), as in step 4 of reaction sequence 2.
Step 4: Porphobilinogen => Hydroxymethylbilane. Reaction R00084 (hemC), as in step 5 of reaction sequence 2.
Step 5: Hydroxymethylbilane => Uroporphyrinogen III. Reaction R03165 (G5C33_01760), as in step 6 of reaction sequence 2.
Step 6: Uroporphyrinogen III => Precorrin 2. 2 S-Adenosyl-L-methionine + Uroporphyrinogen III <=> 2 S-Adenosyl-L-homocysteine + Precorrin 2 (R03194, EC 2.1.1.107). Catalysed by uroporphyrin-III C-methyltransferase / precorrin-2 dehydrogenase / sirohydrochlorin ferrochelatase: G5C33_02325; uroporphyrin-III C-methyltransferase: cobA (G5C33_12110).
Step 7: Precorrin 2 => Sirohydrochlorin. Precorrin 2 + NAD+ <=> Sirohydrochlorin + NADH + H+ (R03947, EC 1.3.1.76). Catalysed by uroporphyrin-III C-methyltransferase / precorrin-2 dehydrogenase / sirohydrochlorin ferrochelatase: G5C33_02325.
Step 8: Sirohydrochlorin => Siroheme. Siroheme + 2 H+ <=> Fe2+ + Sirohydrochlorin (R02864, EC 4.99.1.4). Catalysed by uroporphyrin-III C-methyltransferase / precorrin-2 dehydrogenase / sirohydrochlorin ferrochelatase: G5C33_02325.

[Further reactions]
* Cobyrinate => Cob(II)yrinate a,c diamide. Cobyrinate + 2 L-Glutamine + 2 ATP + 2 H2O <=> Cob(II)yrinate a,c diamide + 2 L-Glutamate + 2 ADP + 2 Orthophosphate (R05815, EC 6.3.5.11). Catalysed by cobyrinic acid a,c-diamide synthase: G5C33_04220.
* Hydrogenobyrinate => Hydrogenobyrinate a,c diamide. Hydrogenobyrinate + 2 L-Glutamine + 2 ATP + 2 H2O <=> Hydrogenobyrinate a,c diamide + 2 Orthophosphate + 2 L-Glutamate + 2 ADP (R05224, EC 6.3.5.9). Catalysed by cobyrinic acid a,c-diamide synthase: G5C33_04220.
* Hydrogenobyrinate a,c diamide => Cob(II)yrinate a,c diamide. Hydrogenobyrinate a,c diamide + Cobalt ion + ATP + H2O <=> Cob(II)yrinate a,c diamide + Orthophosphate + ADP + H+ (R05227, EC 6.6.1.2). Catalysed by cobaltochelatase CobS: cobS (G5C33_04920); cobaltochelatase CobT: cobT (G5C33_04930).
* Coproporphyrin III => Fe-coproporphyrin III. Fe-coproporphyrin III + 2 H+ <=> Coproporphyrin III + Fe2+ (R11329, EC 4.99.1.9). Catalysed by protoporphyrin/coproporphyrin ferrochelatase: G5C33_19015.
* Glycine => 5-Aminolevulinate. Succinyl-CoA + Glycine <=> 5-Aminolevulinate + CoA + CO2 (R00830, EC 2.3.1.37). Catalysed by 5-aminolevulinate synthase: hemA (G5C33_03475).
* Cob(I)yrinate a,c diamide => Adenosyl cobyrinate a,c diamide. Cob(I)yrinate a,c diamide + ATP <=> Adenosyl cobyrinate a,c diamide + Triphosphate (R05220, EC 2.5.1.17). Catalysed by cob(I)alamin adenosyltransferase: G5C33_18955; cob(I)alamin adenosyltransferase: cobO.
* Uroporphyrinogen I => Coproporphyrinogen I. Uroporphyrinogen I <=> Coproporphyrinogen I + 4 CO2 (R04972, EC 4.1.1.37). Catalysed by uroporphyrinogen decarboxylase: G5C33_01180.
* Fe2+ => Fe3+. Oxygen + 4 Fe2+ + 4 H+ <=> 4 Fe3+ + 2 H2O (R00078, EC 1.16.3.1). Catalysed by bacterioferritin: bfr (G5C33_16530).
* Heme => Heme O. Heme + H2O + trans,trans-Farnesyl diphosphate <=> Heme O + Diphosphate (R07411, EC 2.5.1.141). Catalysed by heme o synthase: G5C33_00100.
* Heme O => Heme A. Heme O + H2O + 2 Acceptor <=> Heme A + 2 Reduced acceptor (R07412, EC 1.17.99.9). Catalysed by heme a synthase: G5C33_07280.
* Heme => Biliverdin-IX-delta + Fe2+. Heme + 3 Reduced acceptor + 3 Oxygen <=> Biliverdin-IX-delta + CO + Fe2+ + 3 Acceptor + 3 H2O (R11816, EC 1.14.99.58). Catalysed by heme oxygenase (biliverdin-IX-beta and delta-forming): G5C33_04240.
* Heme => Biliverdin-IX-beta + Fe2+. Heme + 3 Reduced acceptor + 3 Oxygen <=> Biliverdin-IX-beta + CO + Fe2+ + 3 Acceptor + 3 H2O (R11817, EC 1.14.99.58). Catalysed by heme oxygenase (biliverdin-IX-beta and delta-forming): G5C33_04240.
* Cob(I)alamin => Cobamide coenzyme. ATP + Cob(I)alamin <=> Triphosphate + Cobamide coenzyme (R01492, EC 2.5.1.17). Catalysed by cob(I)alamin adenosyltransferase: G5C33_18955; cob(I)alamin adenosyltransferase: cobO.
* Cobinamide => Adenosyl cobinamide. ATP + Cobinamide <=> Triphosphate + Adenosyl cobinamide (R07268, EC 2.5.1.17). Catalysed by cob(I)alamin adenosyltransferase: G5C33_18955; cob(I)alamin adenosyltransferase: cobO.

This pathway is Porphyrin metabolism - Stakelama tenebrarum.
KEGG pathway spzr00860
Class: Metabolism > Metabolism of cofactors and vitamins

[Modules complete in this genome]
* Cobalamin biosynthesis, cobyrinate a,c-diamide => cobalamin (M00122)
